Organism: Billgrantia endophytica. Proteins placed by automatic annotation (unreviewed entries).

Member: phosphogluconate dehydratase (EC 4.2.1.12). Genes: edd (C1H69_17835, A0A2N7TYH9)
  6-phospho-D-gluconate = 2-dehydro-3-deoxy-6-phospho-D-gluconate + H2O [RHEA:17277]

Pathway: Entner-Doudoroff pathway (carbohydrate metabolism) in Billgrantia endophytica.
